Hypericibacter-adhaerens (paromita98/RECONSTRUCTION-OF-GENOME-SCALE-METABOLIC-MODEL): L-lysine biosynthesis V
Organism: Hypericibacter adhaerens
5 reactions and 2 genes.

reaction | equation | compartment | EC | gene rule | PMID
Isocitrate:NAD+ oxidoreductase (decarboxylating) | NAD + Isocitrate → CO2 + NADH + 2-Oxoglutarate | cytosol | 1.1.1.87, 1.1.1.286 | NZ_CP042582_1_3213903_3212848 | -
L-2-Aminoadipate:2-oxoglutarate aminotransferase | 2-Oxoglutarate + L-2-Aminoadipate ⇌ L-Glutamate + 2-Oxoadipate | cytosol | 2.6.1.39 | NZ_CP042582_1_962494_961328 | -
(1R,2S)-1-hydroxybutane-1,2,4-tricarboxylate:NAD+ oxidoreductase (decarboxylating) | NAD + Homoisocitrate → CO2 + NADH + 2-Oxoadipate | cytosol | 1.1.1.87, 1.1.1.286 | NZ_CP042582_1_3213903_3212848 | -
Isocitrate:NAD+ oxidoreductase (decarboxylating) | NAD + D-threo-Isocitric acid → CO2 + NADH + 2-Oxoglutarate | cytosol | 1.1.1.87, 1.1.1.286 | NZ_CP042582_1_3213903_3212848 | -
Isocitrate:NAD+ oxidoreductase (decarboxylating) | NAD + D-erythro-Isocitric acid → CO2 + NADH + 2-Oxoglutarate | cytosol | 1.1.1.87, 1.1.1.286 | NZ_CP042582_1_3213903_3212848 | -

Genes: NZ_CP042582_1_3213903_3212848, NZ_CP042582_1_962494_961328